Glycine, serine, alanine, and threonine metabolism in Vibrio ezurae NBRC 102218
Subsystem of EMBL GEMs Vibrio ezurae NBRC 102218, a genome-scale metabolic model of Vibrio ezurae NBRC 102218. It holds 3 reactions and 4 genes.
The model file names no subsystems; reactions are grouped by the subsystem or pathway that their identifiers have in BiGG, VMH, KEGG or MetaCyc, so a group may be only a fragment of its pathway.

reaction | equation | compartment | EC | gene rule | PMID
Glycine C acetyltransferase  irreversible | L-2-Amino-3-oxobutanoate + CoA → Acetyl-CoA + Glycine | cytosol | 2.3.1.37 | WP_021713739.1 | -
L-allo-Threonine Aldolase | L-Allo-threonine → Acetaldehyde + Glycine | cytosol | 4.1.2.5 | WP_021713228.1 or WP_021713783.1 or WP_021714770.1 | -
Threonine aldolase | L-Threonine → Acetaldehyde + Glycine | cytosol | 4.1.2.5 | WP_021713228.1 or WP_021713783.1 or WP_021714770.1 | -

Genes: WP_021713739.1, WP_021713228.1, WP_021713783.1, WP_021714770.1